Organism: Slackia piriformis YIT 12062. Proteins placed by automatic annotation (unreviewed entries).

Member. Genes: HMPREF9451_01709 (K0YIC6)
  C-terminal L-cysteinyl-[HypE protein] + carbamoyl phosphate + ATP + H2O = C-terminal S-carboxamide-L-cysteinyl-[HypE protein] + AMP + phosphate + diphosphate + H(+) [RHEA:55636]

Pathway: [NiFe] hydrogenase maturation (protein modification) in Slackia piriformis YIT 12062.
